Pathway: Collecting duct acid secretion - Ornithorhynchus anatinus (platypus)
KEGG pathway oaa04966
Organism: Ornithorhynchus anatinus (platypus) (Eukaryotes > Animals > Mammals > Monotremata)
Projected from a reference pathway through KEGG orthologs, so not all of it need apply to this organism.
Class: Organismal Systems > Excretory system

Genes:
  ATP6V1A (100088320): V-type proton ATPase catalytic subunit A-like [K02145; EC 7.1.2.2]
  ATP6V1B2 (100073907): V-type proton ATPase subunit B [K02147]
  100074314: uncharacterized LOC100074314 [K02152]
  ATP6V1G1 (100076907): V-type proton ATPase subunit G 1-like [K02152]
  ATP6V1G2 (100086060): V-type proton ATPase subunit G 2-like [K02152]
  ATP6V1C1 (100074966): V-type proton ATPase subunit C 1-like [K02148]
  ATP6V1C2 (100073474): ATPase, H+ transporting, lysosomal 42kDa, V1 subunit C2 [K02148]
  ATP6V1D (100074235): V-type proton ATPase subunit D-like [K02149]
  100093209: V-type proton ATPase subunit E 1-like [K02150]
  ATP6V1F (100078376): V-type proton ATPase subunit F-like [K02151]
  ATP6V0E2 (100082910): V-type proton ATPase subunit e 2-like [K02153]
  ATP6V0A1 (100092966): ATPase, H+ transporting, lysosomal V0 subunit a1 [K02154]
  ATP6V0A2 (100076253): V-type proton ATPase 116 kDa subunit a isoform 2-like [K02154]
  100076983: uncharacterized LOC100076983 [K02155]
  ATP6V0D1 (100081508): V-type proton ATPase subunit d 1-like [K02146]
  SLC12A7 (100074549): solute carrier family 12 member 7-like [K13627]
